2259134.3 (emmamglass/ProbioticsAndWomensHealth): Valine, leucine and isoleucine biosynthesis
Organism: Sutterella megalosphaeroides
11 reactions and 6 genes.
The model file names no subsystems; reactions are grouped by the subsystem or pathway that their identifiers have in BiGG, VMH, KEGG or MetaCyc, so a group may be only a fragment of its pathway.
Gene identifiers with a prefix, such as sutt:SUTMEG_17250, appear to be sequence matches in KEGG and can belong to other species.

reaction | equation | compartment | EC | gene rule | PMID
(2R,3S)-3-isopropylmalate:NAD+ oxidoreductase | 3-Isopropylmalate + NAD <=> 2-isopropyl-3-oxosuccinate + NADH + H+ | cytosol | 1.1.1.85 | sutt:SUTMEG_17250 | -
(R)-2-Methylmalate Hydro-Lyase | D-Citramalate <=> H2O + Citraconate | cytosol | 4.2.1.35 | sutt:SUTMEG_17260 or sutt:SUTMEG_17270 | -
2-methylmaleate hydratase | Citraconate + H2O <=> D-erythro-3-Methylmalate | cytosol | - | sutt:SUTMEG_17260 or sutt:SUTMEG_17270 | -
(2R,3S)-3-methylmalate:NAD+ oxidoreductase | D-erythro-3-Methylmalate + NAD => NADH + CO2 + 2-Oxobutyrate | cytosol | 1.1.1.85 | sutt:SUTMEG_17250 | -
Acetolactate Synthase | Pyruvate + H+ + 2-Oxobutyrate <=> CO2 + 2-Aceto-2-hydroxybutanoate | cytosol | 2.2.1.6 | rub:GBA63_11955 | -
Isopropylmalate Isomerase | 3-Isopropylmalate <=> H2O + 2-Isopropylmaleate | cytosol | 4.2.1.33 | sutt:SUTMEG_17260 or sutt:SUTMEG_17270 | -
Isopropylmalate Isomerase | 2-Isopropylmalate <=> 2-Isopropylmaleate + H2O | cytosol | 4.2.1.33 | sutt:SUTMEG_17260 or sutt:SUTMEG_17270 | -
(S)-2-acetolactate pyruvate-lyase (carboxylating) | 2 Pyruvate + H+ => CO2 + (2S)-2-hydroxy-2-methyl-3-oxobutanoate | cytosol | 2.2.1.6, 4.1.3.18 | rub:GBA63_11955 | -
Dihydroxy-Acid Dehydratase | 2,3-Dihydroxy-3-methylvalerate => H2O + 3MOP | cytosol | 4.2.1.9 | sutt:SUTMEG_08020 | -
(R)-2,3-Dihydroxy-3-methylbutanoate hydro-lyase | (2R)-2,3-dihydroxy-3-methylbutanoate => H2O + 3-Methyl-2-oxobutanoate | cytosol | 4.2.1.9 | sutt:SUTMEG_08020 | -
2-Isopropylmalate Synthase | H2O + Acetyl-CoA + 3-Methyl-2-oxobutanoate => 2-Isopropylmalate + CoA + H+ | cytosol | 2.3.3.13, 4.1.3.12 | sutt:SUTMEG_17240 | -